Pathway: Propanoate metabolism - Candidatus Doolittlea endobia
KEGG pathway den00640
Organism: Candidatus Doolittlea endobia (Prokaryotes > Bacteria > Enterobacteria > Doolittlea)
Genes are placed on KEGG's reference pathway by orthology. The organism may not use every step.
Class: Metabolism > Carbohydrate metabolism

## Reactions
Propanoyl phosphate <=> Propanoyl-CoA. Propanoyl-CoA + Orthophosphate <=> Propanoyl phosphate + CoA (R00921, EC 2.3.1.8). Catalysed by phosphate acetyltransferase: pta (MHIR_DE00511).
Enzyme N6-(dihydrolipoyl)lysine => Enzyme N6-(lipoyl)lysine. Enzyme N6-(dihydrolipoyl)lysine + NAD+ <=> Enzyme N6-(lipoyl)lysine + NADH + H+ (R07618, EC 1.8.1.4). Catalysed by dihydrolipoyl dehydrogenase: lpdA (MHIR_DE00224).
Propanoate <=> Propanoyl phosphate. ATP + Propanoate <=> ADP + Propanoyl phosphate (R01353, EC 2.7.2.1). Catalysed by acetate kinase: ackA (MHIR_DE00510).
Acetyl-CoA => Malonyl-CoA. ATP + Acetyl-CoA + HCO3- <=> ADP + Orthophosphate + Malonyl-CoA (R00742, EC 6.4.1.2). Catalysed by acetyl-CoA carboxylase, biotin carboxylase subunit: accC (MHIR_DE00316); acetyl-CoA carboxylase carboxyl transferase subunit alpha: accA (MHIR_DE00704); acetyl-CoA carboxylase carboxyl transferase subunit beta: accD (MHIR_DE00477); acetyl-CoA carboxylase biotin carboxyl carrier protein: accB_1 (MHIR_DE00187).
